Ectoine biosynthesis in Gordonia namibiensis NBRC 108229

Class: Amine and polyamine biosynthesis. Proteins placed by automatic annotation (unreviewed entries).

Sub-pathway: L-ectoine from L-aspartate 4-semialdehyde
Step 1 of 3: diaminobutyrate--2-oxoglutarate transaminase (EC 2.6.1.76). Genes: ectB (GONAM_16_00910, K6WMF2)
  L-2,4-diaminobutanoate + 2-oxoglutarate = L-aspartate 4-semialdehyde + L-glutamate [RHEA:11160]
Step 2 of 3: diaminobutyrate acetyltransferase (EC 2.3.1.178). Genes: ectA (GONAM_16_00920, K6X3D1)
  L-2,4-diaminobutanoate + acetyl-CoA = (2S)-4-acetamido-2-aminobutanoate + CoA + H(+) [RHEA:16901]
Step 3 of 3: ectoine synthase (EC 4.2.1.108). Genes: ectC (GONAM_16_00900, K6XP15)
  (2S)-4-acetamido-2-aminobutanoate = L-ectoine + H2O [RHEA:17281]
